Cysteine and methionine metabolism - Stratiformator vulcanicus
KEGG pathway svp00270
Organism: Stratiformator vulcanicus (Prokaryotes > Bacteria > Planctomycetota > Stratiformator)
Projected from a reference pathway through KEGG orthologs, so not all of it need apply to this organism.
Class: Metabolism > Amino acid metabolism

Cysteine and methionine are sulfur-containing amino acids. Cysteine is synthesized from serine through different pathways in different organism groups. In bacteria and plants, cysteine is converted from serine (via acetylserine) by transfer of hydrogen sulfide. In animals, methionine-derived homocysteine is used as sulfur source and its condensation product with serine (cystathionine) is converted to cysteine. Cysteine is metabolized to pyruvate in multiple routes. Methionine is an essential amino acid, which animals cannot synthesize. In bacteria and plants, methionine is synthesized from aspartate. S-Adenosylmethionine (SAM), synthesized from methionine and ATP, is a methyl group donor in many important transfer reactions including DNA methylation for regulation of gene expression. SAM may also be used to regenerate methionine in the methionine salvage pathway.

Cysteine biosynthesis, serine => cysteine (module M00021, complete in this genome)
Step 1: L-Serine <=> O-Acetyl-L-serine. L-Serine + Acetyl-CoA <=> O-Acetyl-L-serine + CoA (R00586, EC 2.3.1.30). Catalysed by serine O-acetyltransferase: cysE (Pan189_15990).
Step 2: O-Acetyl-L-serine + Hydrogen sulfide => L-Cysteine. O-Acetyl-L-serine + Hydrogen sulfide <=> L-Cysteine + Acetate (R00897, EC 2.5.1.47). Catalysed by cysteine synthase: cysK (Pan189_33610).

Methionine biosynthesis, aspartate => homoserine => methionine (module M00017, partly present)
Step 1: L-Aspartate => 4-Phospho-L-aspartate. ATP + L-Aspartate <=> ADP + 4-Phospho-L-aspartate (R00480, EC 2.7.2.4). Catalysed by aspartate kinase: lysC (Pan189_23600).
Step 2: 4-Phospho-L-aspartate => L-Aspartate 4-semialdehyde. L-Aspartate 4-semialdehyde + Orthophosphate + NADP+ <=> 4-Phospho-L-aspartate + NADPH + H+ (R02291, EC 1.2.1.11). Catalysed by aspartate-semialdehyde dehydrogenase: asd (Pan189_23950).
Step 3: L-Aspartate 4-semialdehyde <=> L-Homoserine. L-Homoserine + NAD+ <=> L-Aspartate 4-semialdehyde + NADH + H+ (R01773, EC 1.1.1.3). Catalysed by homoserine dehydrogenase: hom (Pan189_39600). Alternatively: L-Homoserine + NADP+ <=> L-Aspartate 4-semialdehyde + NADPH + H+ (R01775, EC 1.1.1.3). Catalysed by homoserine dehydrogenase: hom.
Step 4: L-Homoserine <=> O-Succinyl-L-homoserine. Succinyl-CoA + L-Homoserine <=> CoA + O-Succinyl-L-homoserine (R01777, EC 2.3.1.46). Catalysed by homoserine O-acetyltransferase/O-succinyltransferase: metX (Pan189_02030).
Step 5: O-Succinyl-L-homoserine => L-Cystathionine. Reaction R03260. No gene is listed for this step.
Step 6: From the product of step 3: L-Homoserine => O-Phospho-L-homoserine. Reaction R01771. No gene is listed for this step.
Step 7: O-Phospho-L-homoserine => L-Cystathionine. Reaction R13363. No gene is listed for this step.
Step 8: L-Cystathionine => L-Homocysteine. Reaction R01286. No gene is listed for this step.
Step 9: L-Homocysteine => L-Methionine. 5-Methyltetrahydrofolate + L-Homocysteine <=> Tetrahydrofolate + L-Methionine (R00946, EC 2.1.1.13). Catalysed by 5-methyltetrahydrofolate--homocysteine methyltransferase: metH (Pan189_29980).

Methionine degradation (module M00035, partly present)
Step 1: L-Methionine => S-Adenosyl-L-methionine. Orthophosphate + Diphosphate + S-Adenosyl-L-methionine <=> ATP + L-Methionine + H2O (R00177, EC 2.5.1.6). Catalysed by S-adenosylmethionine synthetase: metK (Pan189_38940).
Step 2: S-Adenosyl-L-methionine => S-Adenosyl-L-homocysteine. S-Adenosyl-L-methionine + DNA cytosine <=> S-Adenosyl-L-homocysteine + 5-Methylcytosine in DNA (R04858, EC 2.1.1.37). Catalysed by DNA (cytosine-5)-methyltransferase 1: ydiO (Pan189_11730), dcm (Pan189_38290), ydiP (Pan189_41610).
Step 3: S-Adenosyl-L-homocysteine => L-Homocysteine. S-Adenosyl-L-homocysteine + H2O <=> Adenosine + L-Homocysteine (R00192, EC 3.13.2.1). Catalysed by adenosylhomocysteinase: Pan189_29950.
Step 4: L-Serine + L-Homocysteine => L-Cystathionine. Reaction R01290. No gene is listed for this step.

Further reactions
S-Adenosyl-L-methionine => S-Adenosylmethioninamine. S-Adenosyl-L-methionine + H+ <=> S-Adenosylmethioninamine + CO2 (R00178, EC 4.1.1.50). Catalysed by S-adenosylmethionine decarboxylase: speH (Pan189_18620).
5'-Methylthioadenosine => 5-Methylthio-D-ribose. 5'-Methylthioadenosine + H2O <=> Adenine + 5-Methylthio-D-ribose (R01401, EC 3.2.2.9). Catalysed by adenosylhomocysteine nucleosidase: mtnN_1 (Pan189_05730), mtnN_2 (Pan189_35120).
S-Methyl-5-thio-D-ribose 1-phosphate <=> S-Methyl-5-thio-D-ribulose 1-phosphate (R04420, EC 5.3.1.23). Catalysed by methylthioribose-1-phosphate isomerase: mtnA (Pan189_36270).
S-Adenosyl-L-homocysteine => S-Ribosyl-L-homocysteine. S-Adenosyl-L-homocysteine + H2O <=> S-Ribosyl-L-homocysteine + Adenine (R00194, EC 3.2.2.9). Catalysed by adenosylhomocysteine nucleosidase: mtnN_1, mtnN_2.
L-Cystathionine <=> L-Cysteine. L-Cystathionine + H2O <=> L-Cysteine + Ammonia + 2-Oxobutanoate (R01001, EC 4.4.1.1). Catalysed by cystathionine gamma-lyase: metC (Pan189_33570).
Methanethiol => L-Methionine. O-Acetyl-L-homoserine + Methanethiol <=> L-Methionine + Acetate (R00651, EC 2.5.1.49). Catalysed by O-acetylhomoserine (thiol)-lyase: mdeA (Pan189_26310).
L-Homoserine => O-Acetyl-L-homoserine. Acetyl-CoA + L-Homoserine <=> CoA + O-Acetyl-L-homoserine (R01776, EC 2.3.1.31). Catalysed by homoserine O-acetyltransferase/O-succinyltransferase: metX.
O-Acetyl-L-homoserine => L-Homocysteine. O-Acetyl-L-homoserine + Hydrogen sulfide <=> L-Homocysteine + Acetate (R01287, EC 2.5.1.49). Catalysed by O-acetylhomoserine (thiol)-lyase: mdeA.
O-Acetyl-L-homoserine => L-Homocysteine. O-Acetyl-L-homoserine + Thiosulfate + Thioredoxin + H+ <=> L-Homocysteine + Sulfite + Thioredoxin disulfide + Acetate (R02026). Catalysed by O-acetylhomoserine (thiol)-lyase: mdeA.
2-Oxobutanoate <=> (S)-2-Aminobutanoate. (S)-2-Aminobutanoate + 2-Oxoglutarate <=> 2-Oxobutanoate + L-Glutamate (R10991, EC 2.6.1.42). Catalysed by branched-chain amino acid aminotransferase: ilvE_1 (Pan189_16560), ilvE_2 (Pan189_25650).
L-Cysteine <=> Pyruvate. L-Cysteine + H2O <=> Hydrogen sulfide + Pyruvate + Ammonia (R00782, EC 4.4.1.1). Catalysed by cystathionine gamma-lyase: metC.
3-Sulfino-L-alanine => 3-Sulfinylpyruvate. 3-Sulfino-L-alanine + 2-Oxoglutarate <=> 3-Sulfinylpyruvate + L-Glutamate (R02619, EC 2.6.1.1). Catalysed by aspartate aminotransferase: Pan189_01420, Pan189_16120.
Mercaptopyruvate => 3-Mercaptolactate. 3-Mercaptolactate + NAD+ <=> Mercaptopyruvate + NADH + H+ (R03104, EC 1.1.1.27). Catalysed by L-lactate dehydrogenase: ldh (Pan189_08390).
L-Cysteine <=> Mercaptopyruvate. L-Cysteine + 2-Oxoglutarate <=> Mercaptopyruvate + Glutamate (R00896, EC 2.6.1.1). Catalysed by aspartate aminotransferase: Pan189_01420, Pan189_16120.
L-Cysteate <=> 3-Sulfopyruvate. L-Cysteate + 2-Oxoglutarate <=> 3-Sulfopyruvate + L-Glutamate (R02433, EC 2.6.1.1). Catalysed by aspartate aminotransferase: Pan189_01420, Pan189_16120.
L-Cystine => Thiocysteine. L-Cystine + H2O <=> Pyruvate + Ammonia + Thiocysteine (R02408, EC 4.4.1.1). Catalysed by cystathionine gamma-lyase: metC.
O-Phospho-L-serine <=> 3-Phosphonooxypyruvate. O-Phospho-L-serine + 2-Oxoglutarate <=> 3-Phosphonooxypyruvate + L-Glutamate (R04173, EC 2.6.1.52). Catalysed by phosphoserine aminotransferase: serC (Pan189_01760).
3-Phosphonooxypyruvate <=> 3-Phospho-D-glycerate. 3-Phospho-D-glycerate + NAD+ <=> 3-Phosphonooxypyruvate + NADH + H+ (R01513, EC 1.1.1.95). Catalysed by D-3-phosphoglycerate dehydrogenase / 2-oxoglutarate reductase: serA (Pan189_04920).
O-Phospho-L-serine => L-Cysteine. O-Phospho-L-serine + Hydrogen sulfide <=> L-Cysteine + Orthophosphate (R07274, EC 2.5.1.47). Catalysed by cysteine synthase: cysK.
(2R)-3-Sulfolactate <=> 3-Sulfopyruvate. (2R)-3-Sulfolactate + NAD+ <=> 3-Sulfopyruvate + NADH + H+ (R07136, EC 1.1.1.37). Catalysed by malate dehydrogenase: mdh (Pan189_37540).

Compounds on the reference map, across all species
S-Adenosyl-L-methionine; S-Adenosyl-L-homocysteine; Pyruvate; L-Alanine; L-Aspartate; Glutathione; Sulfate; L-Serine; L-Methionine; Sulfite; L-Cysteine; 2-Oxobutanoate; L-Homocysteine; 5'-Methylthioadenosine; 3-Phospho-D-glycerate; L-Homoserine; Hydrogen sulfide; Methanethiol; L-Aspartate 4-semialdehyde; L-Cystine; L-Cysteate; 3-Sulfino-L-alanine; D-Cysteine; Mercaptopyruvate; O-Acetyl-L-serine; O-Phospho-L-serine; O-Acetyl-L-homoserine; O-Succinyl-L-homoserine; S-Adenosylmethioninamine; 4-Methylthio-2-oxobutanoic acid; 1-Aminocyclopropane-1-carboxylate; L-Homocystine; Thiocysteine; Dehydroalanine; L-Cystathionine; (S)-2-Aminobutanoate; L-Methionine S-oxide; 4-Phospho-L-aspartate; 5-Methylthio-D-ribose; N-Formylmethionine; 3-Phosphonooxypyruvate; S-Inosyl-L-homocysteine; S-Ribosyl-L-homocysteine; S-Methyl-5-thio-D-ribose 1-phosphate; S-Methyl-5-thio-D-ribulose 1-phosphate; Nicotianamine; Aminoacyl-L-methionine; S-Glutathionyl-L-cysteine; 3-Sulfinylpyruvate; 3-Sulfopyruvate; 3-Mercaptolactate; S-Sulfo-L-cysteine; Ethylene; 3-(Methylthio)propanoate; Sulfur dioxide; 1-Deoxy-D-xylulose 5-phosphate; HSO3-; (S)-3-Sulfolactate; (2R)-3-Sulfolactate; 1,2-Dihydroxy-5-(methylthio)pent-1-en-3-one; 2,3-Diketo-5-methylthiopentyl-1-phosphate; 2-Hydroxy-3-keto-5-methylthiopentenyl-1-phosphate; N-Acyl-L-homoserine lactone; 5'-S-Methyl-5'-thioinosine; gamma-L-Glutamyl-L-2-aminobutyrate; Ophthalmate; S-Methyl-1-thio-D-xylulose 5-phosphate

Modules complete in this genome
Cysteine biosynthesis, serine => cysteine (M00021)

Related pathways
Glycolysis / Gluconeogenesis; Alanine, aspartate and glutamate metabolism; Glycine, serine and threonine metabolism; Valine, leucine and isoleucine biosynthesis; Taurine and hypotaurine metabolism; Glutathione metabolism; Pyruvate metabolism; Propanoate metabolism; Pantothenate and CoA biosynthesis; Terpenoid backbone biosynthesis; Sulfur metabolism
